# Phytohormone action > ethylene > perception and signal transduction > receptor regulatory factor (TRP1)

Organism: Marchantia polymorpha
Source: MapMan bin assignment (PLAZA 5.0)

Genes assigned to this bin (1):
- Mapoly0119s0026

Identifier: 11.5.2.3
Parent bin: Phytohormone action > ethylene > perception and signal transduction
